EMBL GEMs Sinorhizobium fredii NGR234: Lysine metabolism
Organism: Sinorhizobium fredii NGR234
16 reactions and 13 genes.
The model file names no subsystems; reactions are grouped by the subsystem or pathway that their identifiers have in BiGG, VMH, KEGG or MetaCyc, so a group may be only a fragment of its pathway.

1. Lysine oxygenase (LYSMO), EC 1.13.12.2
   L-Lysine + O2 => CO2 + H+ + H2O + 5-Aminopentanamide  (cytosol)

2. APENTAMAH, EC 3.5.1.30
   H2O + 5-Aminopentanamide => 5-Aminopentanoate + Ammonia  (cytosol)
   Genes: YP_002827039.1

3. 5-aminopentanoate:2-oxoglutarate aminotransferase (APTNAT), EC 2.6.1.48
   2-Oxoglutarate + 5-Aminopentanoate <=> L-Glutamate + 5-Oxopentanoate  (cytosol)

4. 2 aminoadipate transaminase (AATA), EC 2.6.1.39
   L-Glutamate + 2 Oxoadipate <=> 2-Oxoglutarate + L 2 Aminoadipate  (cytosol)

5. D Lysine2 oxoglutarate aminotransferase (DLYSOXGAT)
   2-Oxoglutarate + D-Lysine <=> D-Glutamate + 6-Amino-2-oxohexanoate  (cytosol)

6. PPD2CSPp spontaneous cyclization reaction (AOXHEXCYCL)
   6-Amino-2-oxohexanoate <=> H2O + Delta1-Piperideine-2-carboxylate  (cytosol)

7. L PipecolateNADP 2 oxidoreductase (1PPDCRc), EC 1.5.1.21
   H+ + NADPH + Delta1-Piperideine-2-carboxylate => NADP+ + L-Pipecolate  (cytosol)
   Genes: YP_002826551.1

8. L Pipecolateoxygen 1 6 oxidoreductase (LPCOXc), EC 1.5.3.7
   O2 + L-Pipecolate => H+ + Hydrogen peroxide + 2,3,4,5-Tetrahydropyridine-2-carboxylate  (cytosol)
   Genes: YP_002826656.1

9. AAPSAS (AADSACYCL), EC 1.2.1.31, 1.4.1.18
   H+ + H2O + 2,3,4,5-Tetrahydropyridine-2-carboxylate <=> L 2 Aminoadipate 6 semialdehyde  (cytosol)

10. L-aminoadipate-semialdehyde dehydrogenase (NADH) (AASAD3), EC 1.2.1.31
   H2O + NAD+ + L 2 Aminoadipate 6 semialdehyde => 2 H+ + NADH + L 2 Aminoadipate  (cytosol)
   Genes: YP_002827778.1

11. Glutarate-semialdehyde:NAD+ oxidoreductase (OXPTNDH), EC 1.2.1.20
   H2O + NAD+ + 5-Oxopentanoate => 2 H+ + NADH + Glutarate  (cytosol)
   Genes: YP_002826271.1 or YP_002826659.1 or YP_002827096.1 or YP_002827846.1

12. Glutaryl-CoA synthetase (GLCOAS), EC 6.2.1.6
   ATP + CoA + Glutarate => ADP + Phosphate + Glutaryl-CoA  (cytosol)
   Genes: YP_002827135.1 or YP_002827616.1

13. Glutaryl-CoA dehydrogenase (citosol) (GLUTCOADHc), EC 1.3.99.7
   FAD + H+ + Glutaryl-CoA => Crotonoyl-CoA + CO2 + FADH2  (cytosol)
   Genes: YP_002823539.1

14. Lysine racemase (LYSRC), EC 5.1.1.9
   L-Lysine <=> D-Lysine  (cytosol)

15. 2 Oxoadipatelipoamde 2 oxidoreductase decarboxylating and acceptor succinylating (OXOADLR), EC 1.2.4.2
   H+ + 2 Oxoadipate + Lipoamide => CO2 + S-Glutaryldihydrolipoamide  (cytosol)
   Genes: YP_002827614.1

16. Glutaryl CoAdihydrolipoamide S succinyltransferase (GLCOASYNT), EC 2.3.1.61
   CoA + S-Glutaryldihydrolipoamide => Dihydrolipoamide + Glutaryl-CoA  (cytosol)
   Genes: YP_002827615.1

Genes: YP_002826551.1, YP_002827778.1, YP_002827039.1, YP_002827135.1, YP_002827616.1, YP_002827615.1, YP_002823539.1, YP_002826656.1, YP_002827614.1, YP_002826271.1, YP_002826659.1, YP_002827096.1, YP_002827846.1